Dimethylallyl diphosphate biosynthesis in Halobacillus mangrovi

Class: Isoprenoid biosynthesis. Proteins placed by automatic annotation (unreviewed entries).

Sub-pathway: dimethylallyl diphosphate from (2E)-4-hydroxy-3-methylbutenyl diphosphate
Step 1 of 1: 4-hydroxy-3-methylbut-2-enyl diphosphate reductase (EC 1.17.7.4). Genes: ispH (HM131_09380, A0A1W5ZUT5)
  dimethylallyl diphosphate + 2 oxidized [2Fe-2S]-[ferredoxin] + H2O = (2E)-4-hydroxy-3-methylbut-2-enyl diphosphate + 2 reduced [2Fe-2S]-[ferredoxin] + 2 H(+) [RHEA:24825]
  isopentenyl diphosphate + 2 oxidized [2Fe-2S]-[ferredoxin] + H2O = (2E)-4-hydroxy-3-methylbut-2-enyl diphosphate + 2 reduced [2Fe-2S]-[ferredoxin] + 2 H(+) [RHEA:24488]
